Mycobactin biosynthesis in Mycobacterium parascrofulaceum ATCC BAA-614

Class: Siderophore biosynthesis. Proteins placed by automatic annotation (unreviewed entries).

Other members. Genes: HMPREF0591_0418 (D5P2M4), HMPREF0591_0419 (D5P2M5), HMPREF0591_0420 (D5P2M6), HMPREF0591_0640 (D5P396), mbtK (HMPREF0591_0825, D5P3T1), HMPREF0591_4346 (D5PDV2), mbtB (HMPREF0591_5603, D5PHF9), HMPREF0591_5608 (D5PHG4), mbtF (HMPREF0591_5609, D5PHG5)
